A KEGG organism pathway
Organism: Comamonas squillarum (Prokaryotes > Bacteria > Betaproteobacteria > Comamonas)
Projected from a reference pathway through KEGG orthologs, so not all of it need apply to this organism.
Only part of this genome's gene assignments is listed here.

Genes
* ptsP (N4T19_14765): phosphoenolpyruvate-protein phosphotransferase (PTS system enzyme I) [K08483; EC 2.7.3.9]

This pathway is Phosphotransferase system (PTS) - Comamonas squillarum.
KEGG pathway csqu02060
Class: Environmental Information Processing > Membrane transport

The phosphoenolpyruvate (PEP)-dependent phosphotransferase system (PTS) is a major mechanism used by bacteria for uptake of carbohydrates, particularly hexoses, hexitols, and disaccharides, where the source of energy is from PEP. The PTS consists of two general components, enzyme I (EI) and histidine phosphocarrier protein (HPr), and of membrane-bound sugar specific permeases (enzymes II). Each enzyme II (EII) complex consists of one or two hydrophobic integral membrane domains (domains C and D) and two hydrophilic domains (domains A and B). EII complexes may exist as distinct proteins or as a single multidomain protein. The PTS catalyzes the uptake of carbohydrates and their conversion into their respective phosphoesters during transport. There are four successive phosphoryl transfers in the PTS. Initial autophosphorylation of EI, using PEP as a substrate, is followed by transfer of the phosphoryl group from EI to HPr. EIIA catalyzes the self-phosphoryl transfer from HPr after which the phosphoryl group is transferred to histidine or cysteine residues of EIIB. The sugar is transported through the membrane-bound EIIC and is phosphorylated by the appropriate sugar-specific EIIB.
